A KEGG organism pathway
Organism: Kwoniella botswanensis (Eukaryotes > Fungi > Basidiomycetes > Tremellomycetes)
Genes are placed on KEGG's reference pathway by orthology. The organism may not use every step.
Only part of this genome's gene assignments is listed here.

[Reactions]
- Selenate => Adenylyl selenate. ATP + Selenate <=> Diphosphate + Adenylyl selenate (R04929, EC 2.7.7.4). Catalysed by sulfate adenylyltransferase: L199_005222 (90016206).
- Selenohomocysteine => L-Selenomethionine. Selenohomocysteine + 5-Methyltetrahydropteroyltri-L-glutamate <=> L-Selenomethionine + Tetrahydropteroyltri-L-glutamate (R09365, EC 2.1.1.14). Catalysed by 5-methyltetrahydropteroyltriglutamate--homocysteine methyltransferase: L199_002873 (90013859).
- Selenite => Hydrogen selenide. Hydrogen selenide + 3 NADP+ + 3 H2O <=> Selenite + 3 NADPH + 5 H+ (R03596, EC 1.8.1.9). Catalysed by thioredoxin reductase (NADPH): L199_001854 (90012841).
- Methylselenic acid => Methaneselenol. 2 NADPH + 2 H+ + Methylselenic acid <=> 2 NADP+ + 2 H2O + Methaneselenol (R09372, EC 1.8.1.9). Catalysed by thioredoxin reductase (NADPH): L199_001854.

This pathway is Selenocompound metabolism - Kwoniella botswanensis.
KEGG pathway kbo00450
Class: Metabolism > Metabolism of other amino acids
